Organism: Mus musculus (translated from human by orthology)
Evidence: text mining, prediction, high-throughput screens or automatic expansion of pathway diagrams; not curated as such by hand

Text-mined or predicted regulation:
1. Transcription factors without a cited paper, each regulates transcription of [this gene product]: Cebpa, Ctcf, E2f4, Egr1, Esr1, Foxa1, Foxp1, Gata2, Gata3, Hnf4a, Mitf, Tfap2c [PAZAR, DoRothEA confidence D]; E2f1 [ENCODE-proximal, PAZAR, DoRothEA confidence D]; Ets1 [ARACNe-GTEx, PAZAR, DoRothEA confidence D]; Stat5b [ReMap, DoRothEA confidence D]
2. Phosphorylation at Ser569 by Stk11 [PhosphoNetworks]

Target: Snrk
Identifier: Q8VDU5
Protein name: SNF-related serine/threonine-protein kinase